Cationic antimicrobial peptide (CAMP) resistance - Aneurinibacillus sp. XH2
KEGG pathway anx01503
Organism: Aneurinibacillus sp. XH2 (Prokaryotes > Bacteria > Bacilli > Aneurinibacillus)
The steps and any description are KEGG's general ones. This genome's genes are matched to them by orthology.
Class: Human Diseases > Drug resistance: antimicrobial

[Genes]
ACH33_08165: hypothetical protein [K01448; EC 3.5.1.28]
ACH33_17485: N-acetylmuramoyl-L-alanine amidase [K01448; EC 3.5.1.28]
ACH33_16560: hypothetical protein [K01448; EC 3.5.1.28]
ACH33_10870: hypothetical protein [K01448; EC 3.5.1.28]
ACH33_00950: hypothetical protein [K01448; EC 3.5.1.28]
ACH33_10130: hypothetical protein [K01448; EC 3.5.1.28]
ACH33_02490: serine protease [K04771; EC 3.4.21.107]
